Ubiquinone and other terpenoid-quinone biosynthesis - Sphingomonas glaciei
KEGG pathway sglc00130
Organism: Sphingomonas glaciei (Prokaryotes > Bacteria > Alphaproteobacteria > Sphingomonas)
Genes are placed on KEGG's reference pathway by orthology. The organism may not use every step.
Class: Metabolism > Metabolism of cofactors and vitamins

Ubiquinone (UQ), also called coenzyme Q, and plastoquinone (PQ) are electron carriers in oxidative phosphorylation and photosynthesis, respectively. The quinoid nucleus of ubiquinone is derived from the shikimate pathway; 4-hydroxybenzoate is directly formed from chorismate in bacteria, while it can be formed from either chorismate or tyrosine in yeast. The following biosynthesis of terpenoid moiety involves reactions of prenylation, decarboxylation, and three hydroxylations alternating with three methylations. The order of these reactions are somewhat different between bacteria and yeast. Phylloquinone (vitamin K1), menaquinone (vitamin K2), and tocopherol (vitamin E) are fat-soluble vitamins. Phylloquinone is a compound present in all photosynthetic plants serving as a cofactor for photosystem I-mediated electron transport. Menaquinone is an obligatory component of the electron-transfer pathway in bacteria.

Ubiquinone biosynthesis, prokaryotes, chorismate (+ polyprenyl-PP) => ubiquinol (module M00117, partly present):
Step 1: Chorismate <=> 4-Hydroxybenzoate. Reaction R01302. No gene is listed for this step.
Step 2: 4-Hydroxybenzoate + all-trans-Polyprenyl diphosphate => 4-Hydroxy-3-polyprenylbenzoate. all-trans-Polyprenyl diphosphate + 4-Hydroxybenzoate <=> 4-Hydroxy-3-polyprenylbenzoate + Diphosphate (R05000, EC 2.5.1.39). Catalysed by 4-hydroxybenzoate polyprenyltransferase: ubiA (M1K48_12455).
Step 3: 4-Hydroxy-3-polyprenylbenzoate => 2-Polyprenylphenol. Reaction R04985. No gene is listed for this step.
Step 4: 2-Polyprenylphenol => 2-Polyprenyl-6-hydroxyphenol. Reaction R08768. No gene is listed for this step.
Step 5: 2-Polyprenyl-6-hydroxyphenol => 2-Polyprenyl-6-methoxyphenol. 2-Polyprenyl-6-hydroxyphenol + S-Adenosyl-L-methionine <=> 2-Polyprenyl-6-methoxyphenol + S-Adenosyl-L-homocysteine (R08769, EC 2.1.1.222). Catalysed by 2-polyprenyl-6-hydroxyphenyl methylase / 3-demethylubiquinone-9 3-methyltransferase: ubiG (M1K48_11985).
Step 6: 2-Polyprenyl-6-methoxyphenol => 2-Methoxy-6-all-trans-polyprenyl-1,4-benzoquinol. 2-Polyprenyl-6-methoxyphenol + Oxygen <=> 2-Methoxy-6-all-trans-polyprenyl-1,4-benzoquinol + H2O (R12658, EC 1.14.13.-). Catalysed by 2-octaprenyl-6-methoxyphenol hydroxylase: M1K48_09860.
Step 7: 2-Methoxy-6-all-trans-polyprenyl-1,4-benzoquinol => 5-Methoxy-2-methyl-3-(all-trans-polyprenyl)benzene-1,4-diol. S-Adenosyl-L-methionine + 2-Methoxy-6-all-trans-polyprenyl-1,4-benzoquinol <=> S-Adenosyl-L-homocysteine + 5-Methoxy-2-methyl-3-(all-trans-polyprenyl)benzene-1,4-diol (R09737, EC 2.1.1.201). Catalysed by demethylmenaquinone methyltransferase / 2-methoxy-6-polyprenyl-1,4-benzoquinol methylase: M1K48_14290.
Step 8: 5-Methoxy-2-methyl-3-(all-trans-polyprenyl)benzene-1,4-diol => 3-Demethylubiquinol. 5-Methoxy-2-methyl-3-(all-trans-polyprenyl)benzene-1,4-diol + Reduced acceptor + Oxygen <=> 3-Demethylubiquinol + Acceptor + H2O (R12067, EC 1.14.99.60). Catalysed by 3-demethoxyubiquinol 3-hydroxylase: M1K48_12090.
Step 9: 3-Demethylubiquinol => Ubiquinol. S-Adenosyl-L-methionine + 3-Demethylubiquinol <=> S-Adenosyl-L-homocysteine + Ubiquinol (R12657, EC 2.1.1.64). Catalysed by 2-polyprenyl-6-hydroxyphenyl methylase / 3-demethylubiquinone-9 3-methyltransferase: ubiG.

Further reactions:
* 1,4-Dihydroxy-2-naphthoyl-CoA => 1,4-Dihydroxy-2-naphthoate. 1,4-Dihydroxy-2-naphthoyl-CoA + H2O <=> 1,4-Dihydroxy-2-naphthoate + CoA (R07262, EC 3.1.2.28). Catalysed by 1,4-dihydroxy-2-naphthoyl-CoA hydrolase: M1K48_08840.
* Demethylmenaquinol => Menaquinol. Demethylmenaquinol + S-Adenosyl-L-methionine <=> Menaquinol + S-Adenosyl-L-homocysteine (R09736, EC 2.1.1.163). Catalysed by demethylmenaquinone methyltransferase / 2-methoxy-6-polyprenyl-1,4-benzoquinol methylase: M1K48_14290.
* Links 2-Polyprenyl-3-methyl-6-methoxy-1,4-benzoquinone and 2-Polyprenyl-3-methyl-5-hydroxy-6-methoxy-1,4-benzoquinone. 2-Polyprenyl-3-methyl-6-methoxy-1,4-benzoquinone + Reduced acceptor + Oxygen <=> 2-Polyprenyl-3-methyl-5-hydroxy-6-methoxy-1,4-benzoquinone + Acceptor + H2O (R08775, EC 1.14.13.-). Catalysed by 3-demethoxyubiquinol 3-hydroxylase: M1K48_12090.
* 3-(4-Hydroxyphenyl)pyruvate => Homogentisate. 3-(4-Hydroxyphenyl)pyruvate + Oxygen <=> Homogentisate + CO2 (R02521, EC 1.13.11.27). Catalysed by 4-hydroxyphenylpyruvate dioxygenase: hppD (M1K48_08865).
* 2-Polyprenyl-6-methoxyphenol + Oxygen <=> 2-Polyprenyl-6-methoxy-1,4-benzoquinone + H2O (R08773, EC 1.14.13.-). Catalysed by 2-octaprenyl-6-methoxyphenol hydroxylase: M1K48_09860.
* 2-Polyprenyl-6-methoxy-1,4-benzoquinone + S-Adenosyl-L-methionine <=> 2-Polyprenyl-3-methyl-6-methoxy-1,4-benzoquinone + S-Adenosyl-L-homocysteine (R08774). Catalysed by demethylmenaquinone methyltransferase / 2-methoxy-6-polyprenyl-1,4-benzoquinol methylase: M1K48_14290.

Compounds on the reference map, across all species:
L-Tyrosine; 4-Hydroxybenzoate; p-Coumaroyl-CoA; Chorismate; Geranyl diphosphate; Geranylgeranyl diphosphate; Ubiquinol; trans-Cinnamate; Homogentisate; 4-Coumarate; Menaquinone; Isochorismate; 3-(4-Hydroxyphenyl)pyruvate; Phylloquinone; alpha-Tocopherol; gamma-Tocopherol; 2-Succinylbenzoate; 4-Hydroxybenzoyl-CoA; 2-Succinylbenzoyl-CoA; Phylloquinol; 1,4-Dihydroxy-2-naphthoate; (R)-3-(4-Hydroxyphenyl)lactate; 4-(beta-D-Glucosyloxy)benzoate; all-trans-Nonaprenyl diphosphate; Phytyl diphosphate; 2-Polyprenylphenol; (1R,6R)-6-Hydroxy-2-succinylcyclohexa-2,4-diene-1-carboxylate; Menaquinol; all-trans-Polyprenyl diphosphate; 4-Hydroxy-3-polyprenylbenzoate; Vitamin K1 epoxide; Spirodilactone; Geranylhydroquinone; 2-Phytyl-1,4-naphthoquinone; delta-Tocopherol; beta-Tocopherol; alpha-Tocotrienol; beta-Tocotrienol; gamma-Tocotrienol; delta-Tocotrienol; 1,4-Dihydroxy-2-naphthoyl-CoA; 2-Methyl-6-phytylquinol; 2,3-Dimethyl-5-phytylquinol; 2-Succinyl-5-enolpyruvyl-6-hydroxy-3-cyclohexene-1-carboxylate; Plastoquinol-9; Futalosine; Dehypoxanthine futalosine; Cyclic dehypoxanthine futalosine; 1,4-Dihydroxy-6-naphthoate; Shikonin; 2-Polyprenyl-6-hydroxyphenol; 2-Polyprenyl-6-methoxyphenol; 3,4-Dihydroxy-5-polyprenylbenzoate; 3-Methoxy-4-hydroxy-5-polyprenylbenzoate; 2-Methyl-6-solanyl-1,4-benzoquinol; Geranyl-hydroxybenzoate; 3''-Hydroxy-geranylhydroquinone; Deoxyshikonin; Dihydroechinofuran; Dihydroshikonofuran; Demethylmenaquinol; 2-Methoxy-6-all-trans-polyprenyl-1,4-benzoquinol; 5-Methoxy-2-methyl-3-(all-trans-polyprenyl)benzene-1,4-diol; 2,3-Epoxymenaquinone; 6-Geranylgeranyl-2-methylbenzene-1,4-diol; 6-Geranylgeranyl-2,3-dimethylbenzene-1,4-diol; 3-[(1-Carboxyvinyl)oxy]benzoate; 6-Amino-6-deoxyfutalosine; Demethylphylloquinol; 3-Demethylubiquinol; 2-Carboxy-1,4-naphthoquinone

Related pathways:
* Oxidative phosphorylation; Phenylalanine, tyrosine and tryptophan biosynthesis; Terpenoid backbone biosynthesis
